MapMan bin: Chromatin organisation > post-translational histone modification > PRC1 bifunctional histone ubiquitination and methylation reader complex > core components
Species: Saccharum spontaneum
Database: MapMan bin assignment (PLAZA 5.0)
Identifier: 12.3.6.1
Parent bin: Chromatin organisation > post-translational histone modification > PRC1 bifunctional histone ubiquitination and methylation reader complex
Child terms with annotated genes: Chromatin organisation > post-translational histone modification > PRC1 bifunctional histone ubiquitination and methylation reader complex > core components > modification writer component BMI1 (13); Chromatin organisation > post-translational histone modification > PRC1 bifunctional histone ubiquitination and methylation reader complex > core components > modification writer component RING1 (11); Chromatin organisation > post-translational histone modification > PRC1 bifunctional histone ubiquitination and methylation reader complex > core components > modification reader component LHP1 (3)

Chromatin organisation > post-translational histone modification > PRC1 bifunctional histone ubiquitination and methylation reader complex > core components > modification writer component BMI1 (13):
- Sspon.01G0023760-1A
- Sspon.01G0023760-1P
- Sspon.01G0023760-2C
- Sspon.01G0023760-3D
- Sspon.01G0028120-1A
- Sspon.01G0028120-2C
- Sspon.01G0028120-3D
- Sspon.01G0062160-1D
- Sspon.01G0062160-1P
- Sspon.02G0026750-2C
- Sspon.02G0030500-1A
- Sspon.02G0030500-2C
- Sspon.02G0030500-3D

Chromatin organisation > post-translational histone modification > PRC1 bifunctional histone ubiquitination and methylation reader complex > core components > modification writer component RING1 (11):
- Sspon.03G0004340-1P
- Sspon.03G0004340-4D
- Sspon.05G0004390-3C
- Sspon.01G0021810-2B
- Sspon.03G0004340-2B
- Sspon.03G0004340-1A
- Sspon.01G0021810-1A
- Sspon.05G0004400-2B
- Sspon.01G0021810-3C
- Sspon.05G0004400-1A
- Sspon.03G0004340-2P

Chromatin organisation > post-translational histone modification > PRC1 bifunctional histone ubiquitination and methylation reader complex > core components > modification reader component LHP1 (3):
- Sspon.01G0041910-1B
- Sspon.01G0041910-1P
- Sspon.01G0041910-2D
